Protein biosynthesis > translation initiation > mRNA loading > mRNA unwinding factor (eIF4A)
Physcomitrium patens, MapMan bin assignment (PLAZA 5.0)

Identifier: 17.4.2.1
Parent bin: Protein biosynthesis > translation initiation > mRNA loading

Genes assigned to this bin (5):
LOC112282558, LOC112284369, LOC112288735, Pp3c6_1080, Pp3s93_30
